Oxidative phosphorylation in Aspergillus leporis

Class: Energy metabolism. Proteins placed by automatic annotation (unreviewed entries).

Other members. Genes: BDV29DRAFT_185184 (A0A5N5WHU7), BDV29DRAFT_183996 (A0A5N5WM02), BDV29DRAFT_157767 (A0A5N5WY73)
